DTDP-L-rhamnose biosynthesis in Helicobacter saguini

Class: Carbohydrate biosynthesis. Proteins placed by automatic annotation (unreviewed entries).

Member: dTDP-4-dehydrorhamnose 3,5-epimerase (EC 5.1.3.13). Genes: rfbC (LS64_009400, A0A4U8T386)
  dTDP-4-dehydro-6-deoxy-alpha-D-glucose = dTDP-4-dehydro-beta-L-rhamnose [RHEA:16969]
